# Exopolysaccharide biosynthesis - Pelosinus sp. UFO1
KEGG pathway puf00543
Organism: Pelosinus sp. UFO1 (Prokaryotes > Bacteria > other Bacillota > Pelosinus)
Projected from a reference pathway through KEGG orthologs, so not all of it need apply to this organism.
Class: Metabolism > Glycan biosynthesis and metabolism

Extracellular polysaccharides or exopolysaccharides (EPS) are diverse macromolecules synthesized by microorganisms and secreted into the surrounding environment. Major parts of biofilms for bacterial communities are formed by exopolysaccharides, such as colonic acid, alginate, Psl polysaccharide, poly-N-acetyl-glucosamine and vibrio polysaccharide. Other examples of EPSs include amylovoran and stewartan in plant-pathogenic bacteria, as well as industrially used xanthan.

Genes:
* UFO1_4269: glycosyl transferase family 4 [K02851; EC 2.7.8.33, 2.7.8.35]
* UFO1_2783: Poly-beta-1,6 N-acetyl-D-glucosamine synthase PgaC/IcaA [K11936; EC 2.4.1.-]
* UFO1_3813: Poly-beta-1,6 N-acetyl-D-glucosamine synthase PgaC/IcaA [K11936; EC 2.4.1.-]
* UFO1_3812: Poly-beta-1,6-N-acetyl-D-glucosamine biosynthesis protein PgaD [K11937]
* UFO1_0541: serine O-acetyltransferase [K00640; EC 2.3.1.30]
